A KEGG organism pathway
Organism: Candidatus Hamiltonella defensa (Acyrthosiphon pisum) (Prokaryotes > Bacteria > Enterobacteria > Williamhamiltonella)
The steps and any description are KEGG's general ones. This genome's genes are matched to them by orthology.

Reactions
  L-Tyrosine => L-Tyrosyl-tRNA(Tyr). ATP + L-Tyrosine + tRNA(Tyr) <=> AMP + Diphosphate + L-Tyrosyl-tRNA(Tyr) (R02918, EC 6.1.1.1). Catalysed by tyrosyl-tRNA synthetase: tyrS (HDEF_0671).
  L-Alanine => L-Alanyl-tRNA. ATP + L-Alanine + tRNA(Ala) <=> AMP + Diphosphate + L-Alanyl-tRNA (R03038, EC 6.1.1.7). Catalysed by alanyl-tRNA synthetase: alaS (HDEF_0012).
  L-Arginine => L-Arginyl-tRNA(Arg). ATP + L-Arginine + tRNA(Arg) <=> AMP + Diphosphate + L-Arginyl-tRNA(Arg) (R03646, EC 6.1.1.19). Catalysed by arginyl-tRNA synthetase: argS (HDEF_0639).
  L-Asparagine => L-Asparaginyl-tRNA(Asn). ATP + L-Asparagine + tRNA(Asn) <=> AMP + Diphosphate + L-Asparaginyl-tRNA(Asn) (R03648, EC 6.1.1.22). Catalysed by asparaginyl-tRNA synthetase: asnS (HDEF_0877).
  L-Cysteine => L-Cysteinyl-tRNA(Cys). ATP + L-Cysteine + tRNA(Cys) <=> AMP + Diphosphate + L-Cysteinyl-tRNA(Cys) (R03650, EC 6.1.1.16). Catalysed by cysteinyl-tRNA synthetase: cysS (HDEF_1542).
  L-Glutamine => Glutaminyl-tRNA. ATP + L-Glutamine + tRNA(Gln) <=> AMP + Diphosphate + Glutaminyl-tRNA (R03652, EC 6.1.1.18). Catalysed by glutaminyl-tRNA synthetase: glnS (HDEF_0764).
  Glycine => Glycyl-tRNA(Gly). ATP + Glycine + tRNA(Gly) <=> AMP + Diphosphate + Glycyl-tRNA(Gly) (R03654, EC 6.1.1.14). Catalysed by glycyl-tRNA synthetase alpha chain: glyQ (HDEF_0611); glycyl-tRNA synthetase beta chain: glyS (HDEF_0612).
  L-Histidine => L-Histidyl-tRNA(His). ATP + L-Histidine + tRNA(His) <=> AMP + Diphosphate + L-Histidyl-tRNA(His) (R03655, EC 6.1.1.21). Catalysed by histidyl-tRNA synthetase: hisS (HDEF_0753).
  L-Isoleucine => L-Isoleucyl-tRNA(Ile). ATP + L-Isoleucine + tRNA(Ile) <=> AMP + Diphosphate + L-Isoleucyl-tRNA(Ile) (R03656, EC 6.1.1.5). Catalysed by isoleucyl-tRNA synthetase: ileS (HDEF_0831).
  L-Leucine => L-Leucyl-tRNA. ATP + L-Leucine + tRNA(Leu) <=> AMP + Diphosphate + L-Leucyl-tRNA (R03657, EC 6.1.1.4). Catalysed by leucyl-tRNA synthetase: leuS (HDEF_2038).
  L-Lysine => L-Lysyl-tRNA. ATP + L-Lysine + tRNA(Lys) <=> AMP + Diphosphate + L-Lysyl-tRNA (R03658, EC 6.1.1.6). Catalysed by lysyl-tRNA synthetase, class II: lysU (HDEF_0009).
  L-Methionine => L-Methionyl-tRNA. ATP + L-Methionine + tRNA(Met) <=> AMP + Diphosphate + L-Methionyl-tRNA (R03659, EC 6.1.1.10). Catalysed by methionyl-tRNA synthetase: metG (HDEF_1807).
  L-Methionyl-tRNA + 10-Formyltetrahydrofolate <=> Tetrahydrofolate + N-Formylmethionyl-tRNA (R03940, EC 2.1.2.9). Catalysed by methionyl-tRNA formyltransferase: fmt (HDEF_1721).
  L-Phenylalanine => L-Phenylalanyl-tRNA(Phe). ATP + L-Phenylalanine + tRNA(Phe) <=> AMP + Diphosphate + L-Phenylalanyl-tRNA(Phe) (R03660, EC 6.1.1.20). Catalysed by phenylalanyl-tRNA synthetase alpha chain: pheS (HDEF_1828); phenylalanyl-tRNA synthetase beta chain: pheT (HDEF_1830).
  L-Proline => L-Prolyl-tRNA(Pro). ATP + L-Proline + tRNA(Pro) <=> AMP + Diphosphate + L-Prolyl-tRNA(Pro) (R03661, EC 6.1.1.15). Catalysed by prolyl-tRNA synthetase: proS (HDEF_0391).
  L-Serine => L-Seryl-tRNA(Ser). ATP + L-Serine + tRNA(Ser) <=> AMP + Diphosphate + L-Seryl-tRNA(Ser) (R03662, EC 6.1.1.11). Catalysed by seryl-tRNA synthetase: serS (HDEF_1279).
  L-Threonine => L-Threonyl-tRNA(Thr). ATP + L-Threonine + tRNA(Thr) <=> AMP + Diphosphate + L-Threonyl-tRNA(Thr) (R03663, EC 6.1.1.3). Catalysed by threonyl-tRNA synthetase: thrS (HDEF_1824).
  L-Tryptophan => L-Tryptophanyl-tRNA(Trp). ATP + L-Tryptophan + tRNA(Trp) <=> AMP + Diphosphate + L-Tryptophanyl-tRNA(Trp) (R03664, EC 6.1.1.2). Catalysed by tryptophanyl-tRNA synthetase: trpS (HDEF_1634).
  L-Valine => L-Valyl-tRNA(Val). ATP + L-Valine + tRNA(Val) <=> AMP + Diphosphate + L-Valyl-tRNA(Val) (R03665, EC 6.1.1.9). Catalysed by valyl-tRNA synthetase: valS (HDEF_0219).
  L-Aspartate => L-Aspartyl-tRNA(Asp). tRNA(Asp) + L-Aspartate + ATP <=> L-Aspartyl-tRNA(Asp) + Diphosphate + AMP (R05577, EC 6.1.1.12). Catalysed by aspartyl-tRNA synthetase: aspS (HDEF_0868).
  L-Glutamate => L-Glutamyl-tRNA(Glu). tRNA(Glu) + L-Glutamate + ATP <=> L-Glutamyl-tRNA(Glu) + Diphosphate + AMP (R05578, EC 6.1.1.17). Catalysed by glutamyl-tRNA synthetase: gltX (HDEF_0366).
  L-Serine => L-Seryl-tRNA(Sec). ATP + L-Serine + tRNA(Sec) <=> AMP + Diphosphate + L-Seryl-tRNA(Sec) (R08218, EC 6.1.1.11). Catalysed by seryl-tRNA synthetase: serS.

Other genes on the map
  HDEF_1304: tRNA-Ala [K14218]
  HDEF_1318: tRNA-Ala [K14218]
  HDEF_1646: tRNA-Arg [K14219]
  HDEF_0548: tRNA-Arg [K14219]
  HDEF_1919: tRNA-Arg [K14219]
  HDEF_0015: tRNA-Arg [K14219]
  HDEF_0360: tRNA-Asn [K14220]
  HDEF_0684: tRNA-Asp [K14221]
  HDEF_1532: tRNA-Cys [K14222]
  HDEF_0812: tRNA-Gln [K14223]
  HDEF_0813: tRNA-Gln [K14223]
  HDEF_1752: tRNA-Glu [K14224]
  HDEF_2033: tRNA-Glu [K14224]
  HDEF_0686: tRNA-Gly [K14225]
  HDEF_1531: tRNA-Gly [K14225]
  HDEF_0549: tRNA-His [K14226]
  HDEF_1319: tRNA-Ile [K14227]
  HDEF_0336: tRNA-Leu [K14228]
  HDEF_1594: tRNA-Leu [K14228]
  HDEF_0814: tRNA-Leu [K14228]
  HDEF_0550: tRNA-Leu [K14228]
  HDEF_1533: tRNA-Leu [K14228]
  HDEF_0572: tRNA-Lys [K14229]
  HDEF_1527: tRNA-Lys [K14229]
  HDEF_1658: tRNA-Lys [K14229]
  HDEF_2246: tRNA-Met [K14230]
  HDEF_0815: tRNA-Met [K14230]
  HDEF_0335: tRNA-Met [K14230]
  HDEF_0871: tRNA-Phe [K14231]
  HDEF_0551: tRNA-Pro [K14232]
  HDEF_2112: tRNA-Pro [K14232]
  HDEF_0014: tRNA-Ser [K14233]
  HDEF_2069: tRNA-Ser [K14233]
  HDEF_2291: tRNA-Ser [K14233]
  HDEF_0685: tRNA-Thr [K14234]
  HDEF_0688: tRNA-Thr [K14234]
  HDEF_1315: tRNA-Trp [K14235]
  HDEF_1749: tRNA-Trp [K14235]
  HDEF_2030: tRNA-Trp [K14235]
  HDEF_0687: tRNA-Tyr [K14236]
  HDEF_0571: tRNA-Val [K14237]
  HDEF_1515: tRNA-Val [K14237]

This pathway is Aminoacyl-tRNA biosynthesis - Candidatus Hamiltonella defensa (Acyrthosiphon pisum).
KEGG pathway hde00970
Class: Genetic Information Processing > Translation
